# Enzyme classification > EC_4 lyases > EC_4.1 carbon-carbon lyase

Organism: Olea europaea
Source: MapMan bin assignment (PLAZA 5.0)

Genes assigned to this bin (2):
- Oeu026628.1
- Oeu040533.2

Identifier: 50.4.1
Parent bin: Enzyme classification > EC_4 lyases
